# Pentose phosphate pathway - Vanderwaltozyma polyspora
KEGG pathway vpo00030
Organism: Vanderwaltozyma polyspora (Eukaryotes > Fungi > Ascomycetes > Saccharomycetes)
Derived from the reference map by orthology, which does not show that the pathway is active here.
Class: Metabolism > Carbohydrate metabolism

The pentose phosphate pathway is a process of glucose turnover that produces NADPH as reducing equivalents and pentoses as essential parts of nucleotides. There are two different phases in the pathway. One is irreversible oxidative phase in which glucose-6P is converted to ribulose-5P by oxidative decarboxylation, and NADPH is generated. The other is reversible non-oxidative phase in which phosphorylated sugars are interconverted to generate xylulose-5P, ribulose-5P, and ribose-5P. Phosphoribosyl pyrophosphate (PRPP) formed from ribose-5P is an activated compound used in the biosynthesis of histidine and purine/pyrimidine nucleotides. This pathway map also shows the Entner-Doudoroff pathway where 6-P-gluconate is dehydrated and then cleaved into pyruvate and glyceraldehyde-3P.

## Pentose phosphate pathway, oxidative phase, glucose-6P => ribulose-5P (module M00006, complete in this genome)
1. beta-D-Glucose 6-phosphate => D-Glucono-1,5-lactone 6-phosphate. beta-D-Glucose 6-phosphate + NADP+ <=> D-Glucono-1,5-lactone 6-phosphate + NADPH + H+ (R02736, EC 1.1.1.363, 1.1.1.49). Catalysed by glucose-6-phosphate 1-dehydrogenase: Kpol_1015p12. Alternatively: beta-D-Glucose 6-phosphate + NAD+ <=> D-Glucono-1,5-lactone 6-phosphate + NADH + H+ (R10907, EC 1.1.1.363). Catalysed by glucose-6-phosphate 1-dehydrogenase: Kpol_1015p12.
2. D-Glucono-1,5-lactone 6-phosphate => 6-Phospho-D-gluconate. D-Glucono-1,5-lactone 6-phosphate + H2O <=> 6-Phospho-D-gluconate (R02035, EC 3.1.1.31). Catalysed by 6-phosphogluconolactonase: Kpol_1028p37, Kpol_1050p78, Kpol_325p5.
3. 6-Phospho-D-gluconate => D-Ribulose 5-phosphate. 6-Phospho-D-gluconate + NADP+ <=> D-Ribulose 5-phosphate + CO2 + NADPH + H+ (R01528, EC 1.1.1.44). Catalysed by 6-phosphogluconate dehydrogenase: Kpol_1067p2. Alternatively: 6-Phospho-D-gluconate + NAD+ <=> D-Ribulose 5-phosphate + CO2 + NADH + H+ (R10221, EC 1.1.1.343). Catalysed by 6-phosphogluconate dehydrogenase: Kpol_1067p2.

## Pentose phosphate pathway (Pentose phosphate cycle) (module M00004, partly present)
1. beta-D-Glucose 6-phosphate => D-Glucono-1,5-lactone 6-phosphate. Reaction R02736 (Kpol_1015p12), as in step 1 of module M00006. Alternatively: Reaction R10907 (Kpol_1015p12), as in step 1 of module M00006.
2. D-Glucono-1,5-lactone 6-phosphate => 6-Phospho-D-gluconate. Reaction R02035 (Kpol_1028p37, Kpol_1050p78, Kpol_325p5), as in step 2 of module M00006.
3. 6-Phospho-D-gluconate => D-Ribulose 5-phosphate. Reaction R01528 (Kpol_1067p2), as in step 3 of module M00006. Alternatively: Reaction R10221 (Kpol_1067p2), as in step 3 of module M00006.
4. D-Ribulose 5-phosphate <=> D-Xylulose 5-phosphate. Reaction R01529. No gene is listed for this step.
5. From the product of step 3: D-Ribulose 5-phosphate <=> D-Ribose 5-phosphate. D-Ribose 5-phosphate <=> D-Ribulose 5-phosphate (R01056, EC 5.3.1.6). Catalysed by ribose 5-phosphate isomerase A: Kpol_1020p47.
6. D-Ribose 5-phosphate + D-Xylulose 5-phosphate <=> Sedoheptulose 7-phosphate + D-Glyceraldehyde 3-phosphate. Sedoheptulose 7-phosphate + D-Glyceraldehyde 3-phosphate <=> D-Ribose 5-phosphate + D-Xylulose 5-phosphate (R01641, EC 2.2.1.1). Catalysed by transketolase: Kpol_1006p8, Kpol_1039p57.
7. Sedoheptulose 7-phosphate + D-Glyceraldehyde 3-phosphate <=> D-Erythrose 4-phosphate + D-Fructose 6-phosphate (R08575, EC 2.2.1.2). Catalysed by transaldolase: Kpol_472p17, Kpol_530p51.
8. D-Erythrose 4-phosphate + D-Xylulose 5-phosphate <=> D-Fructose 6-phosphate + D-Glyceraldehyde 3-phosphate. D-Fructose 6-phosphate + D-Glyceraldehyde 3-phosphate <=> D-Erythrose 4-phosphate + D-Xylulose 5-phosphate (R01067, EC 2.2.1.1). Catalysed by transketolase: Kpol_1006p8, Kpol_1039p57.
9. D-Fructose 6-phosphate <=> alpha-D-Glucose 6-phosphate. alpha-D-Glucose 6-phosphate <=> D-Fructose 6-phosphate (R13199, EC 5.3.1.9). Catalysed by glucose-6-phosphate isomerase: Kpol_1024p40.
10. alpha-D-Glucose 6-phosphate <=> beta-D-Glucose 6-phosphate (R02739, EC 5.3.1.9). Catalysed by glucose-6-phosphate isomerase: Kpol_1024p40.

## Formaldehyde assimilation, ribulose monophosphate pathway (module M00345, partly present)
1. D-Ribulose 5-phosphate + Formaldehyde <=> D-arabino-Hex-3-ulose 6-phosphate. Reaction R05338. No gene is listed for this step.
2. D-arabino-Hex-3-ulose 6-phosphate <=> D-Fructose 6-phosphate. Reaction R05339. No gene is listed for this step.
3. D-Fructose 6-phosphate => D-Fructose 1,6-bisphosphate. ATP + D-Fructose 6-phosphate <=> ADP + D-Fructose 1,6-bisphosphate (R00756, EC 2.7.1.11). Catalysed by 6-phosphofructokinase 1: Kpol_1018p12, Kpol_1050p72, Kpol_1060p13.
4. D-Fructose 1,6-bisphosphate <=> D-Glyceraldehyde 3-phosphate. D-Fructose 1,6-bisphosphate <=> Glycerone phosphate + D-Glyceraldehyde 3-phosphate (R01068, EC 4.1.2.13). Catalysed by fructose-bisphosphate aldolase, class II: Kpol_1064p4, Kpol_278p5.

## Further reactions
D-Ribose 5-phosphate <=> 5-Phospho-alpha-D-ribose 1-diphosphate. ATP + D-Ribose 5-phosphate <=> AMP + 5-Phospho-alpha-D-ribose 1-diphosphate (R01049, EC 2.7.6.1). Catalysed by ribose-phosphate pyrophosphokinase: Kpol_1001p30, Kpol_1045p40, Kpol_1045p45, Kpol_1055p62, Kpol_380p1.
D-Fructose 1,6-bisphosphate => D-Fructose 6-phosphate. D-Fructose 1,6-bisphosphate + H2O <=> D-Fructose 6-phosphate + Orthophosphate (R00762, EC 3.1.3.11). Catalysed by fructose-1,6-bisphosphatase I: Kpol_483p3.
alpha-D-Glucose 6-phosphate <=> beta-D-Fructose 6-phosphate (R02740, EC 5.3.1.9). Catalysed by glucose-6-phosphate isomerase: Kpol_1024p40.
D-Gluconic acid => 6-Phospho-D-gluconate. ATP + D-Gluconic acid <=> ADP + 6-Phospho-D-gluconate (R01737, EC 2.7.1.12). Catalysed by gluconokinase: Kpol_1031p68.
D-Ribose <=> D-Ribose 5-phosphate. ATP + D-Ribose <=> ADP + D-Ribose 5-phosphate (R01051, EC 2.7.1.15). Catalysed by ribokinase: Kpol_2001p53.
alpha-D-Ribose 1-phosphate <=> D-Ribose 5-phosphate (R01057, EC 5.4.2.2). Catalysed by phosphoglucomutase: Kpol_1018p161, Kpol_1033p54, Kpol_1068p8.
Deoxyribose <=> 2-Deoxy-D-ribose 5-phosphate. 2-Deoxy-D-ribose 5-phosphate + ADP <=> Deoxyribose + ATP (R02750, EC 2.7.1.15). Catalysed by ribokinase: Kpol_2001p53.

## Modules complete in this genome
PRPP biosynthesis, ribose-5P => PRPP (M00005)
Pentose phosphate pathway, oxidative phase, glucose-6P => ribulose-5P (M00006)
